Tricarboxylic acid cycle in Lysinibacillus halotolerans

Class: Carbohydrate metabolism. Proteins placed by automatic annotation (unreviewed entries).

Sub-pathway: (S)-malate from fumarate
Step 1 of 1: fumarate hydratase (EC 4.2.1.2). Genes: fumC (EC501_09095, A0A3M8H969)
  (S)-malate = fumarate + H2O [RHEA:12460]

Sub-pathway: oxaloacetate from (S)-malate (quinone route)
Step 1 of 1: malate dehydrogenase (quinone) (EC 1.1.5.4). Genes: mqo (EC501_07375, A0A3M8HB70)
  (S)-malate + a quinone = a quinol + oxaloacetate [RHEA:46012]

Sub-pathway: isocitrate from oxaloacetate
Step 1 of 2: citrate synthase (unknown stereospecificity) (EC 2.3.3.16); citrate (Si)-synthase (EC 2.3.3.1). Genes: citZ (EC501_04565, A0A3M8HE04)
  oxaloacetate + acetyl-CoA + H2O = citrate + CoA + H(+) [RHEA:16845]
Step 2 of 2: aconitate hydratase (EC 4.2.1.3). Genes: acnA (EC501_02160, A0A3M8HGD0)
  citrate = D-threo-isocitrate [RHEA:10336]

Sub-pathway: succinate from succinyl-CoA (ligase route)
Step 1 of 1: succinate--CoA ligase (ADP-forming) (EC 6.2.1.5); succinate--CoA ligase (GDP-forming) (EC 6.2.1.4). Genes: sucD (EC501_00565, A0A3M8HGT7), sucC (EC501_00560, A0A3M8HH40)
  succinate + ATP + CoA = succinyl-CoA + ADP + phosphate [RHEA:17661]
  GTP + succinate + CoA = succinyl-CoA + GDP + phosphate [RHEA:22120]
